L-cysteine biosynthesis in Methylophaga lonarensis MPL

Class: Amino-acid biosynthesis. Proteins placed by automatic annotation (unreviewed entries).

Sub-pathway: L-cysteine from L-serine
Step 2 of 2: cysteine synthase (EC 2.5.1.47). Genes: MPL1_09902 (M7NZ50)
  O-acetyl-L-serine + hydrogen sulfide = L-cysteine + acetate [RHEA:14829]
